A KEGG organism pathway
Organism: Williamsoniiplasma somnilux (Prokaryotes > Bacteria > Mycoplasmatota > Williamsoniiplasma)
Genes are placed on KEGG's reference pathway by orthology. The organism may not use every step.

[Reactions]
- Enzyme N6-(dihydrolipoyl)lysine => Enzyme N6-(lipoyl)lysine. Enzyme N6-(dihydrolipoyl)lysine + NAD+ <=> Enzyme N6-(lipoyl)lysine + NADH + H+ (R07618, EC 1.8.1.4). Catalysed by dihydrolipoyl dehydrogenase: pdhD (ESOMN_v1c05480).

Name of this pathway: Valine, leucine and isoleucine degradation - Williamsoniiplasma somnilux
KEGG pathway esx00280
Class: Metabolism > Amino acid metabolism
